Hexose metabolism in Pan paniscus

Class: Carbohydrate metabolism. Proteins placed by automatic annotation (unreviewed entries).

Member: aldose 1-epimerase (EC 5.1.3.3). Genes: ENSPPAG00000039247.1 (A0A2R9BWD9)
  alpha-D-glucose = beta-D-glucose [RHEA:10264]
  alpha-D-galactose = beta-D-galactose [RHEA:28675]
Member: hexokinase (EC 2.7.1.1); glucokinase (EC 2.7.1.2). Genes: ENSPPAG00000035316.1 (A0A2R9B419), ENSPPAG00000040075.1 (A0A2R9BXQ3)
  D-glucose + ATP = D-glucose 6-phosphate + ADP + H(+) [RHEA:17825]
  a D-hexose + ATP = a D-hexose 6-phosphate + ADP + H(+) [RHEA:22740]
Member: hexokinase (EC 2.7.1.1); glucokinase (EC 2.7.1.2). Genes: ENSPPAG00000037374.1 (A0A2R9BGC9), ENSPPAG00000038583.1 (A0A2R9BNP9), ENSPPAG00000038929.1 (A0A2R9BUJ2)
  D-glucose + ATP = D-glucose 6-phosphate + ADP + H(+) [RHEA:17825]
  a D-hexose + ATP = a D-hexose 6-phosphate + ADP + H(+) [RHEA:22740]
  D-fructose + ATP = D-fructose 6-phosphate + ADP + H(+) [RHEA:16125]
Member: hexokinase (EC 2.7.1.1); glucokinase (EC 2.7.1.2). Genes: ENSPPAG00000030131.1 (A0A2R9A9R4)
  D-glucose + ATP = D-glucose 6-phosphate + ADP + H(+) [RHEA:17825]
  a D-hexose + ATP = a D-hexose 6-phosphate + ADP + H(+) [RHEA:22740]
  D-fructose + ATP = D-fructose 6-phosphate + ADP + H(+) [RHEA:16125]
  D-mannose + ATP = D-mannose 6-phosphate + ADP + H(+) [RHEA:11028]
